Organism: Solanum tuberosum
Source: MapMan bin assignment (Mercator4 v7, UniTato)

Genes assigned to this bin (2):
- Soltu.DM.03G036360
- Soltu.DM.07G011670

MapMan bin: 29 > 5 > 2 > 3
Identifier: 29.5.2.3
Parent bin: Plant organogenesis > flower formation > autonomous floral-promotion pathway
